# Fatty acid biosynthesis - Fundicoccus culcitae
KEGG pathway fct00061
Organism: Fundicoccus culcitae (Prokaryotes > Bacteria > Bacilli > Fundicoccus)
Genes are placed on KEGG's reference pathway by orthology. The organism may not use every step.
Class: Metabolism > Lipid metabolism

## Fatty acid biosynthesis, elongation (module M00083, complete in this genome)
(1) Acetyl-[acyl-carrier protein] + Malonyl-[acyl-carrier protein] => Acetoacetyl-[acp]. Acetyl-[acyl-carrier protein] + Malonyl-[acyl-carrier protein] <=> Acetoacetyl-[acp] + CO2 + Acyl-carrier protein (R04355, EC 2.3.1.179). Catalysed by 3-oxoacyl-[acyl-carrier-protein] synthase II: fabF (NRE15_00940).
(2) Acetoacetyl-[acp] <=> (3R)-3-Hydroxybutanoyl-[acyl-carrier protein]. (3R)-3-Hydroxybutanoyl-[acyl-carrier protein] + NADP+ <=> Acetoacetyl-[acp] + NADPH + H+ (R04533, EC 1.1.1.100). Catalysed by 3-oxoacyl-[acyl-carrier protein] reductase: fabG (NRE15_00935), NRE15_04835, NRE15_07460.
(3) (3R)-3-Hydroxybutanoyl-[acyl-carrier protein] <=> But-2-enoyl-[acyl-carrier protein]. (3R)-3-Hydroxybutanoyl-[acyl-carrier protein] <=> But-2-enoyl-[acyl-carrier protein] + H2O (R04428, EC 4.2.1.59). Catalysed by 3-hydroxyacyl-[acyl-carrier-protein] dehydratase: fabZ (NRE15_00950).
(4) But-2-enoyl-[acyl-carrier protein] <=> Butyryl-[acp]. Butyryl-[acp] + NAD+ <=> But-2-enoyl-[acyl-carrier protein] + NADH + H+ (R04429, EC 1.3.1.9). Catalysed by enoyl-[acyl-carrier protein] reductase / trans-2-enoyl-CoA reductase (NAD+): NRE15_11835; enoyl-[acyl-carrier protein] reductase II: fabK (NRE15_00925).
(5) Butyryl-[acp] + Malonyl-[acyl-carrier protein] => 3-Oxohexanoyl-[acp]. Butyryl-[acp] + Malonyl-[acyl-carrier protein] <=> 3-Oxohexanoyl-[acp] + CO2 + Acyl-carrier protein (R04952, EC 2.3.1.179). Catalysed by 3-oxoacyl-[acyl-carrier-protein] synthase II: fabF.
(6) 3-Oxohexanoyl-[acp] <=> (3R)-3-Hydroxyhexanoyl-[acyl-carrier protein]. (3R)-3-Hydroxyhexanoyl-[acyl-carrier protein] + NADP+ <=> 3-Oxohexanoyl-[acp] + NADPH + H+ (R04953, EC 1.1.1.100). Catalysed by 3-oxoacyl-[acyl-carrier protein] reductase: fabG, NRE15_04835, NRE15_07460.
(7) (3R)-3-Hydroxyhexanoyl-[acyl-carrier protein] <=> trans-Hex-2-enoyl-[acp]. (3R)-3-Hydroxyhexanoyl-[acyl-carrier protein] <=> trans-Hex-2-enoyl-[acp] + H2O (R04954, EC 4.2.1.59). Catalysed by 3-hydroxyacyl-[acyl-carrier-protein] dehydratase: fabZ.
(8) trans-Hex-2-enoyl-[acp] <=> Hexanoyl-[acp]. Hexanoyl-[acp] + NAD+ <=> trans-Hex-2-enoyl-[acp] + NADH + H+ (R04955, EC 1.3.1.9). Catalysed by enoyl-[acyl-carrier protein] reductase / trans-2-enoyl-CoA reductase (NAD+): NRE15_11835; enoyl-[acyl-carrier protein] reductase II: fabK.
(9) Hexanoyl-[acp] + Malonyl-[acyl-carrier protein] => 3-Oxooctanoyl-[acp]. Hexanoyl-[acp] + Malonyl-[acyl-carrier protein] <=> 3-Oxooctanoyl-[acp] + CO2 + Acyl-carrier protein (R04957, EC 2.3.1.179). Catalysed by 3-oxoacyl-[acyl-carrier-protein] synthase II: fabF.
(10) 3-Oxooctanoyl-[acp] <=> (3R)-3-Hydroxyoctanoyl-[acyl-carrier protein]. (3R)-3-Hydroxyoctanoyl-[acyl-carrier protein] + NADP+ <=> 3-Oxooctanoyl-[acp] + NADPH + H+ (R04536, EC 1.1.1.100). Catalysed by 3-oxoacyl-[acyl-carrier protein] reductase: fabG, NRE15_04835, NRE15_07460.
(11) (3R)-3-Hydroxyoctanoyl-[acyl-carrier protein] <=> trans-Oct-2-enoyl-[acp]. (3R)-3-Hydroxyoctanoyl-[acyl-carrier protein] <=> trans-Oct-2-enoyl-[acp] + H2O (R04537, EC 4.2.1.59). Catalysed by 3-hydroxyacyl-[acyl-carrier-protein] dehydratase: fabZ.
(12) trans-Oct-2-enoyl-[acp] <=> Octanoyl-[acp]. Octanoyl-[acp] + NAD+ <=> trans-Oct-2-enoyl-[acp] + NADH + H+ (R04958, EC 1.3.1.9). Catalysed by enoyl-[acyl-carrier protein] reductase / trans-2-enoyl-CoA reductase (NAD+): NRE15_11835; enoyl-[acyl-carrier protein] reductase II: fabK.
(13) Octanoyl-[acp] + Malonyl-[acyl-carrier protein] => 3-Oxodecanoyl-[acp]. Octanoyl-[acp] + Malonyl-[acyl-carrier protein] <=> 3-Oxodecanoyl-[acp] + CO2 + Acyl-carrier protein (R04960, EC 2.3.1.179). Catalysed by 3-oxoacyl-[acyl-carrier-protein] synthase II: fabF.
(14) 3-Oxodecanoyl-[acp] <=> (3R)-3-Hydroxydecanoyl-[acyl-carrier protein]. (3R)-3-Hydroxydecanoyl-[acyl-carrier protein] + NADP+ <=> 3-Oxodecanoyl-[acp] + NADPH (R04534, EC 1.1.1.100). Catalysed by 3-oxoacyl-[acyl-carrier protein] reductase: fabG, NRE15_04835, NRE15_07460.
(15) (3R)-3-Hydroxydecanoyl-[acyl-carrier protein] <=> trans-Dec-2-enoyl-[acp]. (3R)-3-Hydroxydecanoyl-[acyl-carrier protein] <=> trans-Dec-2-enoyl-[acp] + H2O (R04535, EC 4.2.1.59). Catalysed by 3-hydroxyacyl-[acyl-carrier-protein] dehydratase: fabZ.
(16) trans-Dec-2-enoyl-[acp] <=> Decanoyl-[acp]. Decanoyl-[acp] + NAD+ <=> trans-Dec-2-enoyl-[acp] + NADH + H+ (R04961, EC 1.3.1.9). Catalysed by enoyl-[acyl-carrier protein] reductase / trans-2-enoyl-CoA reductase (NAD+): NRE15_11835; enoyl-[acyl-carrier protein] reductase II: fabK.
(17) Decanoyl-[acp] + Malonyl-[acyl-carrier protein] => 3-Oxododecanoyl-[acp]. Decanoyl-[acp] + Malonyl-[acyl-carrier protein] <=> 3-Oxododecanoyl-[acp] + CO2 + Acyl-carrier protein (R04963, EC 2.3.1.179). Catalysed by 3-oxoacyl-[acyl-carrier-protein] synthase II: fabF.
(18) 3-Oxododecanoyl-[acp] <=> (3R)-3-Hydroxydodecanoyl-[acyl-carrier protein]. (3R)-3-Hydroxydodecanoyl-[acyl-carrier protein] + NADP+ <=> 3-Oxododecanoyl-[acp] + NADPH + H+ (R04964, EC 1.1.1.100). Catalysed by 3-oxoacyl-[acyl-carrier protein] reductase: fabG, NRE15_04835, NRE15_07460.
(19) (3R)-3-Hydroxydodecanoyl-[acyl-carrier protein] <=> trans-Dodec-2-enoyl-[acp]. (3R)-3-Hydroxydodecanoyl-[acyl-carrier protein] <=> trans-Dodec-2-enoyl-[acp] + H2O (R04965, EC 4.2.1.59). Catalysed by 3-hydroxyacyl-[acyl-carrier-protein] dehydratase: fabZ.
(20) trans-Dodec-2-enoyl-[acp] <=> Dodecanoyl-[acyl-carrier protein]. Dodecanoyl-[acyl-carrier protein] + NAD+ <=> trans-Dodec-2-enoyl-[acp] + NADH + H+ (R04724, EC 1.3.1.9). Catalysed by enoyl-[acyl-carrier protein] reductase / trans-2-enoyl-CoA reductase (NAD+): NRE15_11835; enoyl-[acyl-carrier protein] reductase II: fabK.
(21) Dodecanoyl-[acyl-carrier protein] + Malonyl-[acyl-carrier protein] => 3-Oxotetradecanoyl-[acp]. Dodecanoyl-[acyl-carrier protein] + Malonyl-[acyl-carrier protein] <=> 3-Oxotetradecanoyl-[acp] + CO2 + Acyl-carrier protein (R04726, EC 2.3.1.179). Catalysed by 3-oxoacyl-[acyl-carrier-protein] synthase II: fabF.
(22) 3-Oxotetradecanoyl-[acp] <=> (3R)-3-Hydroxytetradecanoyl-[acyl-carrier protein]. (3R)-3-Hydroxytetradecanoyl-[acyl-carrier protein] + NADP+ <=> 3-Oxotetradecanoyl-[acp] + NADPH + H+ (R04566, EC 1.1.1.100). Catalysed by 3-oxoacyl-[acyl-carrier protein] reductase: fabG, NRE15_04835, NRE15_07460.
(23) (3R)-3-Hydroxytetradecanoyl-[acyl-carrier protein] <=> trans-Tetradec-2-enoyl-[acp]. (3R)-3-Hydroxytetradecanoyl-[acyl-carrier protein] <=> trans-Tetradec-2-enoyl-[acp] + H2O (R04568, EC 4.2.1.59). Catalysed by 3-hydroxyacyl-[acyl-carrier-protein] dehydratase: fabZ.
(24) trans-Tetradec-2-enoyl-[acp] <=> Tetradecanoyl-[acp]. Tetradecanoyl-[acp] + NAD+ <=> trans-Tetradec-2-enoyl-[acp] + NADH + H+ (R04966, EC 1.3.1.9). Catalysed by enoyl-[acyl-carrier protein] reductase / trans-2-enoyl-CoA reductase (NAD+): NRE15_11835; enoyl-[acyl-carrier protein] reductase II: fabK.
(25) Tetradecanoyl-[acp] + Malonyl-[acyl-carrier protein] => 3-Oxohexadecanoyl-[acp]. Tetradecanoyl-[acp] + Malonyl-[acyl-carrier protein] <=> 3-Oxohexadecanoyl-[acp] + CO2 + Acyl-carrier protein (R04968, EC 2.3.1.179). Catalysed by 3-oxoacyl-[acyl-carrier-protein] synthase II: fabF.
(26) 3-Oxohexadecanoyl-[acp] <=> (3R)-3-Hydroxypalmitoyl-[acyl-carrier protein]. (3R)-3-Hydroxypalmitoyl-[acyl-carrier protein] + NADP+ <=> 3-Oxohexadecanoyl-[acp] + NADPH + H+ (R04543, EC 1.1.1.100). Catalysed by 3-oxoacyl-[acyl-carrier protein] reductase: fabG, NRE15_04835, NRE15_07460.
(27) (3R)-3-Hydroxypalmitoyl-[acyl-carrier protein] <=> trans-Hexadec-2-enoyl-[acp]. (3R)-3-Hydroxypalmitoyl-[acyl-carrier protein] <=> trans-Hexadec-2-enoyl-[acp] + H2O (R04544, EC 4.2.1.59). Catalysed by 3-hydroxyacyl-[acyl-carrier-protein] dehydratase: fabZ.
(28) trans-Hexadec-2-enoyl-[acp] <=> Hexadecanoyl-[acp]. Hexadecanoyl-[acp] + NAD+ <=> trans-Hexadec-2-enoyl-[acp] + NADH + H+ (R04969, EC 1.3.1.9). Catalysed by enoyl-[acyl-carrier protein] reductase / trans-2-enoyl-CoA reductase (NAD+): NRE15_11835; enoyl-[acyl-carrier protein] reductase II: fabK.

## Fatty acid biosynthesis, initiation (module M00082, complete in this genome)
(1) Acetyl-CoA <=> Malonyl-CoA. ATP + Acetyl-CoA + HCO3- <=> ADP + Orthophosphate + Malonyl-CoA (R00742, EC 6.4.1.2). Catalysed by acetyl-CoA carboxylase, biotin carboxylase subunit: accC (NRE15_00955); acetyl-CoA carboxylase carboxyl transferase subunit alpha: NRE15_00965; acetyl-CoA carboxylase carboxyl transferase subunit beta: accD (NRE15_00960); acetyl-CoA carboxylase biotin carboxyl carrier protein: accB (NRE15_00945).
(2) Malonyl-CoA => Malonyl-[acyl-carrier protein]. Malonyl-CoA + Acyl-carrier protein <=> CoA + Malonyl-[acyl-carrier protein] (R01626, EC 2.3.1.39). Catalysed by [acyl-carrier-protein] S-malonyltransferase: NRE15_00930.
(3) From the substrate of step 1: Acetyl-CoA => Acetyl-[acyl-carrier protein]. Reaction R01624. No gene is listed for this step.
(4) Acetyl-[acyl-carrier protein] + Malonyl-[acyl-carrier protein] => Acetoacetyl-[acp]. Reaction R04355 (fabF), as in step 1 of module M00083.
* Alternative to steps 3-4: Acetyl-CoA + Malonyl-[acyl-carrier protein] => Acetoacetyl-[acp]. Acetyl-CoA + Malonyl-[acyl-carrier protein] <=> Acetoacetyl-[acp] + CoA + CO2 (R10707, EC 2.3.1.180). Catalysed by 3-oxoacyl-[acyl-carrier-protein] synthase III: NRE15_00915, NRE15_04880.

## Further reactions
* Acyl-[acyl-carrier protein] + Malonyl-[acyl-carrier protein] => 3-Oxoacyl-[acyl-carrier protein]. Acyl-[acyl-carrier protein] + Malonyl-[acyl-carrier protein] <=> 3-Oxoacyl-[acyl-carrier protein] + CO2 + Acyl-carrier protein (R02768, EC 2.3.1.179). Catalysed by 3-oxoacyl-[acyl-carrier-protein] synthase II: fabF.
* 3-Oxoacyl-[acyl-carrier protein] <=> (3R)-3-Hydroxyacyl-[acyl-carrier protein]. (3R)-3-Hydroxyacyl-[acyl-carrier protein] + NADP+ <=> 3-Oxoacyl-[acyl-carrier protein] + NADPH + H+ (R02767, EC 1.1.1.100). Catalysed by 3-oxoacyl-[acyl-carrier protein] reductase: fabG, NRE15_04835, NRE15_07460.
* (3R)-3-Hydroxyacyl-[acyl-carrier protein] <=> trans-2,3-Dehydroacyl-[acyl-carrier protein]. (3R)-3-Hydroxyacyl-[acyl-carrier protein] <=> trans-2,3-Dehydroacyl-[acyl-carrier protein] + H2O (R10208, EC 4.2.1.59). Catalysed by 3-hydroxyacyl-[acyl-carrier-protein] dehydratase: fabZ.
* trans-2,3-Dehydroacyl-[acyl-carrier protein] <=> Acyl-[acyl-carrier protein]. Acyl-[acyl-carrier protein] + NAD+ <=> trans-2,3-Dehydroacyl-[acyl-carrier protein] + NADH + H+ (R01403, EC 1.3.1.9). Catalysed by enoyl-[acyl-carrier protein] reductase / trans-2-enoyl-CoA reductase (NAD+): NRE15_11835; enoyl-[acyl-carrier protein] reductase II: fabK.
* Hexadecanoyl-[acp] + Malonyl-[acyl-carrier protein] => 3-Oxostearoyl-[acp]. Hexadecanoyl-[acp] + Malonyl-[acyl-carrier protein] <=> 3-Oxostearoyl-[acp] + Acyl-carrier protein + CO2 (R07762, EC 2.3.1.179). Catalysed by 3-oxoacyl-[acyl-carrier-protein] synthase II: fabF.
* 3-Oxostearoyl-[acp] <=> (3R)-3-Hydroxyoctadecanoyl-[acyl-carrier protein]. 3-Oxostearoyl-[acp] + NADPH + H+ <=> (3R)-3-Hydroxyoctadecanoyl-[acyl-carrier protein] + NADP+ (R07763, EC 1.1.1.100). Catalysed by 3-oxoacyl-[acyl-carrier protein] reductase: fabG, NRE15_04835, NRE15_07460.
* (3R)-3-Hydroxyoctadecanoyl-[acyl-carrier protein] <=> (2E)-Octadecenoyl-[acp]. (3R)-3-Hydroxyoctadecanoyl-[acyl-carrier protein] <=> (2E)-Octadecenoyl-[acp] + H2O (R07764, EC 2.3.1.-, 4.2.1.-). Catalysed by 3-hydroxyacyl-[acyl-carrier-protein] dehydratase: fabZ.
* (2E)-Octadecenoyl-[acp] <=> Octadecanoyl-[acyl-carrier protein]. (2E)-Octadecenoyl-[acp] + NADH + H+ <=> Octadecanoyl-[acyl-carrier protein] + NAD+ (R07765, EC 1.3.1.9). Catalysed by enoyl-[acyl-carrier protein] reductase II: fabK.

## Other genes on the map
* acpP (NRE15_00015): acyl carrier protein [K02078]
* NRE15_00920: acyl carrier protein [K02078]

## Modules complete in this genome
* Fatty acid biosynthesis, initiation (M00082)
* Fatty acid biosynthesis, elongation (M00083)
